Biotin biosynthesis in Paraglaciecola hydrolytica

Class: Cofactor biosynthesis. Proteins placed by automatic annotation (unreviewed entries).

Sub-pathway: 7,8-diaminononanoate from 8-amino-7-oxononanoate (SAM route)
Step 1 of 1: adenosylmethionine--8-amino-7-oxononanoate transaminase (EC 2.6.1.62). Genes: bioA (AX660_04905, A0A136A6A3)
  (8S)-8-amino-7-oxononanoate + S-adenosyl-L-methionine = S-adenosyl-4-methylsulfanyl-2-oxobutanoate + (7R,8S)-7,8-diammoniononanoate [RHEA:16861]

Sub-pathway: biotin from 7,8-diaminononanoate
Step 1 of 2: dethiobiotin synthase (EC 6.3.3.3). Genes: bioD (AX660_04925, A0A136A6C2)
  (7R,8S)-7,8-diammoniononanoate + CO2 + ATP = (4R,5S)-dethiobiotin + ADP + phosphate + 3 H(+) [RHEA:15805]
Step 2 of 2: biotin synthase (EC 2.8.1.6). Genes: bioB (AX660_04910, A0A136A6A0)
  (4R,5S)-dethiobiotin + (sulfur carrier)-SH + 2 reduced [2Fe-2S]-[ferredoxin] + 2 S-adenosyl-L-methionine = (sulfur carrier)-H + biotin + 2 5'-deoxyadenosine + 2 L-methionine + 2 oxidized [2Fe-2S]-[ferredoxin] [RHEA:22060]

Not placed at a step:
Member: malonyl-[acyl-carrier protein] O-methyltransferase (EC 2.1.1.197). Genes: bioC (AX660_04920, A0A136A6K3)
  malonyl-[ACP] + S-adenosyl-L-methionine = malonyl-[ACP] methyl ester + S-adenosyl-L-homocysteine [RHEA:17105]
Member: pimeloyl-[acyl-carrier protein] methyl ester esterase (EC 3.1.1.85). Genes: bioH (AX660_09185, A0A136A4I5)
  6-carboxyhexanoyl-[ACP] methyl ester + H2O = 6-carboxyhexanoyl-[ACP] + methanol + H(+) [RHEA:42700]
